Glycerolipid metabolism - Streptomyces armeniacus
KEGG pathway sarm00561
Organism: Streptomyces armeniacus (Prokaryotes > Bacteria > Actinomycetota > Streptomyces)
Derived from the reference map by orthology, which does not show that the pathway is active here.
Class: Metabolism > Lipid metabolism

[Reactions]
1-Acyl-sn-glycerol 3-phosphate => Phosphatidate. Phosphatidate + CoA <=> 1-Acyl-sn-glycerol 3-phosphate + Acyl-CoA (R02241, EC 2.3.1.51). Catalysed by 1-acyl-sn-glycerol-3-phosphate acyltransferase: DVA86_05245, DVA86_08080, DVA86_15190, DVA86_25675.
sn-Glycerol 3-phosphate => Glycerol. sn-Glycerol 3-phosphate + H2O <=> Glycerol + Orthophosphate (R00841, EC 3.1.3.21). Catalysed by glycerol-1-phosphatase: DVA86_27685.
Glycerol => sn-Glycerol 3-phosphate. ATP + Glycerol <=> ADP + sn-Glycerol 3-phosphate (R00847, EC 2.7.1.30). Catalysed by glycerol kinase: glpK (DVA86_05710), glpK (DVA86_23930).
1,2-Diacyl-sn-glycerol => Phosphatidate. ATP + 1,2-Diacyl-sn-glycerol <=> ADP + Phosphatidate (R02240, EC 2.7.1.107). Catalysed by diacylglycerol kinase (ATP): DVA86_05575.
Digalactosyl-diacylglycerol => 1,2-Diacyl-3-beta-D-galactosyl-sn-glycerol. Digalactosyl-diacylglycerol + H2O <=> 1,2-Diacyl-3-beta-D-galactosyl-sn-glycerol + D-Galactose (R04470, EC 3.2.1.22). Catalysed by alpha-galactosidase: DVA86_20185; alpha-galactosidase: DVA86_21705.
Glycerone => Glycerone phosphate. Phosphoenolpyruvate + Glycerone <=> Pyruvate + Glycerone phosphate (R01012, EC 2.7.1.121). Catalysed by phosphoenolpyruvate---glycerone phosphotransferase subunit DhaK: dhaK (DVA86_12990), dhaK (DVA86_32675); phosphoenolpyruvate---glycerone phosphotransferase subunit DhaL: dhaL (DVA86_12995); phosphoenolpyruvate---glycerone phosphotransferase subunit DhaM: DVA86_12980.
D-Glyceraldehyde <=> D-Glycerate. D-Glyceraldehyde + NAD+ + H2O <=> D-Glycerate + NADH + H+ (R01752, EC 1.2.1.3). Catalysed by aldehyde dehydrogenase (NAD+): DVA86_08720, DVA86_13995, DVA86_15615, DVA86_16525, DVA86_18505.
D-Glycerate => 2-Phospho-D-glycerate. D-Glycerate + ATP <=> 2-Phospho-D-glycerate + ADP (R08572, EC 2.7.1.165). Catalysed by glycerate 2-kinase: DVA86_00450, DVA86_09050.
Glycerol <=> D-Glyceraldehyde. Glycerol + NADP+ <=> D-Glyceraldehyde + NADPH + H+ (R01041, EC 1.1.1.2). Catalysed by alcohol dehydrogenase (NADP+): DVA86_15430, DVA86_20970.
